Protein homeostasis > autophagy > initiation complex > multifunctional scaffold component ATG11
Davidia involucrata, MapMan bin assignment (PLAZA 5.0)

Identifier: 19.3.1.3
Parent bin: Protein homeostasis > autophagy > initiation complex

Genes assigned to this bin (3):
- Dinv41343
- Dinv42820
- Dinv43280
